A KEGG organism pathway
Organism: Natrinema longum (Prokaryotes > Archaea > Methanobacteriota > Natrinema)
The steps and any description are KEGG's general ones. This genome's genes are matched to them by orthology.

## Reaction sequence 1 (genes listed for only part of it)
1. GTP => 2,5-Diamino-6-(5-phospho-D-ribosylamino)pyrimidin-4(3H)-one. Reaction R00425. No gene is listed for this step.
2. 2,5-Diamino-6-(5-phospho-D-ribosylamino)pyrimidin-4(3H)-one => 2,5-Diamino-6-(5-phospho-D-ribitylamino)pyrimidin-4(3H)-one. 2,5-Diamino-6-(5-phospho-D-ribosylamino)pyrimidin-4(3H)-one + NADH + H+ <=> 2,5-Diamino-6-(5-phospho-D-ribitylamino)pyrimidin-4(3H)-one + NAD+ (R09375, EC 1.1.1.302). Catalysed by 2,5-diamino-6-(ribosylamino)-4(3H)-pyrimidinone 5'-phosphate reductase: J0X27_01730. Alternatively: 2,5-Diamino-6-(5-phospho-D-ribosylamino)pyrimidin-4(3H)-one + NADPH + H+ <=> 2,5-Diamino-6-(5-phospho-D-ribitylamino)pyrimidin-4(3H)-one + NADP+ (R09376, EC 1.1.1.302). Catalysed by 2,5-diamino-6-(ribosylamino)-4(3H)-pyrimidinone 5'-phosphate reductase: J0X27_01730.
3. 2,5-Diamino-6-(5-phospho-D-ribitylamino)pyrimidin-4(3H)-one => 5-Amino-6-(5'-phospho-D-ribitylamino)uracil. Reaction R09377. No gene is listed for this step.
4. 5-Amino-6-(5'-phospho-D-ribitylamino)uracil => 5-Amino-6-(1-D-ribitylamino)uracil. Reaction R07280. No gene is listed for this step.
5. New starting compound: D-Ribulose 5-phosphate => L-3,4-Dihydroxybutan-2-one 4-phosphate. D-Ribulose 5-phosphate <=> L-3,4-Dihydroxybutan-2-one 4-phosphate + Formate (R07281, EC 4.1.99.12). Catalysed by 3,4-dihydroxy 2-butanone 4-phosphate synthase: ribB (J0X27_11385).
6. 5-Amino-6-(1-D-ribitylamino)uracil + L-3,4-Dihydroxybutan-2-one 4-phosphate => 6,7-Dimethyl-8-(D-ribityl)lumazine. 5-Amino-6-(1-D-ribitylamino)uracil + L-3,4-Dihydroxybutan-2-one 4-phosphate <=> 6,7-Dimethyl-8-(D-ribityl)lumazine + 2 H2O + Orthophosphate (R04457, EC 2.5.1.78). Catalysed by 6,7-dimethyl-8-ribityllumazine synthase: J0X27_03500.
7. 6,7-Dimethyl-8-(D-ribityl)lumazine => Riboflavin. 2 6,7-Dimethyl-8-(D-ribityl)lumazine <=> Riboflavin + 5-Amino-6-(1-D-ribitylamino)uracil (R00066, EC 2.5.1.9). Catalysed by riboflavin synthase: J0X27_06820.
8. Riboflavin => FMN. Reaction R00549. No gene is listed for this step.
9. FMN => FAD. ATP + FMN <=> Diphosphate + FAD (R00161, EC 2.7.7.2). Catalysed by FAD synthetase: J0X27_09245, J0X27_17595.

## Further reactions
* GTP => 2-Amino-5-formylamino-6-(5-phospho-D-ribosylamino)pyrimidin-4(3H)-one. GTP + 3 H2O <=> 2-Amino-5-formylamino-6-(5-phospho-D-ribosylamino)pyrimidin-4(3H)-one + 2 Orthophosphate (R07306, EC 3.5.4.29). Catalysed by GTP cyclohydrolase IIa: J0X27_02160.
* Riboflavin => FMN. CTP + Riboflavin <=> CDP + FMN (R08574, EC 2.7.1.161). Catalysed by riboflavin kinase, archaea type: J0X27_11390.
* Reduced FMN => Dimethylbenzimidazole. Reduced FMN + Oxygen <=> Dimethylbenzimidazole + D-Erythrose 4-phosphate + H2O (R09083, EC 1.13.11.79). Catalysed by 5,6-dimethylbenzimidazole synthase: bluB (J0X27_03030).
* Dimethylallyl diphosphate => Dimethylallyl phosphate. Dimethylallyl diphosphate + H2O <=> Dimethylallyl phosphate + Orthophosphate (R12896, EC 3.6.1.-). Catalysed by ADP-ribose diphosphatase: J0X27_07475, J0X27_12105.
* Prenol => Dimethylallyl phosphate. Prenol + ATP <=> Dimethylallyl phosphate + ADP (R12897, EC 2.7.1.-). Catalysed by hydroxyethylthiazole kinase: thiM (J0X27_07595).

This pathway is Riboflavin metabolism - Natrinema longum.
KEGG pathway hlo00740
Class: Metabolism > Metabolism of cofactors and vitamins
